Peroxisome - Geobacillus subterraneus
KEGG pathway gsr04146
Organism: Geobacillus subterraneus (Prokaryotes > Bacteria > Bacilli > Geobacillus)
Genes are placed on KEGG's reference pathway by orthology. The organism may not use every step.
Class: Cellular Processes > Transport and catabolism

Genes:
* GS3922_02335: long-chain fatty acid--CoA ligase [K01897; EC 6.2.1.3]
* GS3922_02755: long-chain fatty acid--CoA ligase [K01897; EC 6.2.1.3]
* GS3922_06235: AMP-dependent synthetase [K01897; EC 6.2.1.3]
* GS3922_11340: long-chain fatty acid--CoA ligase [K01897; EC 6.2.1.3]
* GS3922_12675: long-chain fatty acid--CoA ligase [K01897; EC 6.2.1.3]
* GS3922_02540: isocitrate dehydrogenase (NADP(+)) [K00031; EC 1.1.1.42]
* GS3922_08575: hydroxymethylglutaryl-CoA lyase [K01640; EC 4.1.3.4]
* GS3922_01530: superoxide dismutase [K04565; EC 1.15.1.1]
* GS3922_03840: superoxide dismutase [K04564; EC 1.15.1.1]
* GS3922_04645: superoxide dismutase [K04564; EC 1.15.1.1]
